Pathway: Pantothenate and CoA biosynthesis - Clavibacter californiensis
KEGG pathway ccaf00770
Organism: Clavibacter californiensis (Prokaryotes > Bacteria > Actinomycetota > Clavibacter)
The steps and any description are KEGG's general ones. This genome's genes are matched to them by orthology.
Only part of this genome's gene assignments is listed here.
Class: Metabolism > Metabolism of cofactors and vitamins

Pantothenate biosynthesis, valine/L-aspartate => pantothenate (module M00119, complete in this genome)
1) L-Valine <=> 3-Methyl-2-oxobutanoic acid. L-Valine + 2-Oxoglutarate <=> 3-Methyl-2-oxobutanoic acid + L-Glutamate (R01214, EC 2.6.1.42). Catalysed by branched-chain amino acid aminotransferase: FGD68_07615.
2) 3-Methyl-2-oxobutanoic acid => 2-Dehydropantoate. 5,10-Methylenetetrahydrofolate + 3-Methyl-2-oxobutanoic acid + H2O <=> Tetrahydrofolate + 2-Dehydropantoate (R01226, EC 2.1.2.11). Catalysed by 3-methyl-2-oxobutanoate hydroxymethyltransferase: panB (FGD68_10595).
3) 2-Dehydropantoate <=> (R)-Pantoate. (R)-Pantoate + NADP+ <=> 2-Dehydropantoate + NADPH + H+ (R02472, EC 1.1.1.169). Catalysed by 2-dehydropantoate 2-reductase: FGD68_03820, FGD68_13195.
4) New starting compound: L-Aspartate => beta-Alanine. L-Aspartate <=> beta-Alanine + CO2 (R00489, EC 4.1.1.11). Catalysed by aspartate 1-decarboxylase: FGD68_04775.
5) (R)-Pantoate + beta-Alanine => Pantothenate. ATP + (R)-Pantoate + beta-Alanine <=> AMP + Diphosphate + Pantothenate (R02473, EC 6.3.2.1). Catalysed by pantoate--beta-alanine ligase: panC (FGD68_06330).

Coenzyme A biosynthesis, pantothenate => CoA (module M00120, complete in this genome)
1) Pantothenate => D-4'-Phosphopantothenate. ATP + Pantothenate <=> ADP + D-4'-Phosphopantothenate (R03018, EC 2.7.1.33). Catalysed by type I pantothenate kinase: coaA (FGD68_00120).
2) D-4'-Phosphopantothenate => (R)-4'-Phosphopantothenoyl-L-cysteine. CTP + D-4'-Phosphopantothenate + L-Cysteine <=> CMP + Diphosphate + (R)-4'-Phosphopantothenoyl-L-cysteine (R04231, EC 6.3.2.5). Catalysed by phosphopantothenoylcysteine decarboxylase / phosphopantothenate---cysteine ligase: coaBC (FGD68_11325).
3) (R)-4'-Phosphopantothenoyl-L-cysteine => Pantetheine 4'-phosphate. (R)-4'-Phosphopantothenoyl-L-cysteine <=> Pantetheine 4'-phosphate + CO2 (R03269, EC 4.1.1.36). Catalysed by phosphopantothenoylcysteine decarboxylase / phosphopantothenate---cysteine ligase: coaBC.
4) Pantetheine 4'-phosphate <=> Dephospho-CoA. ATP + Pantetheine 4'-phosphate <=> Diphosphate + Dephospho-CoA (R03035, EC 2.7.7.3). Catalysed by pantetheine-phosphate adenylyltransferase: coaD (FGD68_09150).
5) Dephospho-CoA => CoA. ATP + Dephospho-CoA <=> ADP + CoA (R00130, EC 2.7.1.24). Catalysed by dephospho-CoA kinase: coaE (FGD68_11185).

Further reactions
- CoA + Apo-[acyl-carrier protein] => Acyl-carrier protein + Adenosine 3',5'-bisphosphate. CoA + Apo-[acyl-carrier protein] <=> Adenosine 3',5'-bisphosphate + Acyl-carrier protein (R01625, EC 2.7.8.7). Catalysed by holo-[acyl-carrier protein] synthase: FGD68_00110.
- Pyruvate => (S)-2-Acetolactate. (S)-2-Acetolactate + CO2 <=> 2 Pyruvate (R00226, EC 2.2.1.6). Catalysed by acetolactate synthase I/II/III large subunit: FGD68_07560; acetolactate synthase I/III small subunit: ilvN (FGD68_07565).
- (S)-2-Acetolactate => (R)-2,3-Dihydroxy-3-methylbutanoate. (R)-2,3-Dihydroxy-3-methylbutanoate + NADP+ <=> (S)-2-Acetolactate + NADPH + H+ (R04439, EC 1.1.1.86). Catalysed by ketol-acid reductoisomerase: ilvC (FGD68_07570).
- (R)-2,3-Dihydroxy-3-methylbutanoate => 3-Methyl-2-oxobutanoic acid. (R)-2,3-Dihydroxy-3-methylbutanoate <=> 3-Methyl-2-oxobutanoic acid + H2O (R04441, EC 4.2.1.9). Catalysed by dihydroxy-acid dehydratase: ilvD (FGD68_07555).
- Pantetheine => Pantetheine 4'-phosphate. ATP + Pantetheine <=> ADP + Pantetheine 4'-phosphate (R02971, EC 2.7.1.33). Catalysed by type I pantothenate kinase: coaA.
- N-((R)-Pantothenoyl)-L-cysteine => (R)-4'-Phosphopantothenoyl-L-cysteine. ATP + N-((R)-Pantothenoyl)-L-cysteine <=> ADP + (R)-4'-Phosphopantothenoyl-L-cysteine (R04391, EC 2.7.1.33). Catalysed by type I pantothenate kinase: coaA.

Modules complete in this genome
- Valine/isoleucine biosynthesis, pyruvate => valine / 2-oxobutanoate => isoleucine (M00019)
- Pantothenate biosynthesis, valine/L-aspartate => pantothenate (M00119)
- Coenzyme A biosynthesis, pantothenate => CoA (M00120)
